Iron-sulfur cluster biosynthesis in Undibacterium pigrum

Class: Cofactor biosynthesis. Proteins placed by automatic annotation (unreviewed entries).

Member: cysteine desulfurase (EC 2.8.1.7). Genes: iscS (DFR42_101804, A0A318JFI2)
  (sulfur carrier)-H + L-cysteine = (sulfur carrier)-SH + L-alanine [RHEA:43892]
